One subsystem of AGORA2 Micrococcus luteus 1058 MLUT, a genome-scale metabolic model of Micrococcus luteus 1058 MLUT, version 2.01: 13 reactions and 10 genes.
Reactions are grouped by the subsystem they have in other AGORA2 strains.

1. L-aspartate:nad[c]P+ oxidoreductase (deaminating), EC 1.4.1.21
   L-aspartate + Nicotinamide adenine dinucleotide phosphate → 2 proton + Iminoaspartate + Nicotinamide adenine dinucleotide phosphate - reduced  (cytoplasm)

2. quinolinate synthase, EC 4.1.99.-
   Dihydroxyacetone phosphate + Iminoaspartate → 2 Water + hydrogenphosphate + quinolinate(2-)  (cytoplasm)
   Genes: Micrococcus_luteus_1058_MLUT__.RAST.CDS.274

3. Nicotinate-Nucleotide Diphosphorylase (Carboxylating), EC 2.4.2.19
   2 proton + 5-Phospho-alpha-D-ribose 1-diphosphate + quinolinate(2-) → Carbon dioxide + Nicotinate D-ribonucleotide + Diphosphate  (cytoplasm)
   Genes: Micrococcus_luteus_1058_MLUT__.RAST.CDS.273

4. Nicotinate-Nucleotide Adenylyltransferase, EC 2.7.7.1, 2.7.7.18
   ATP + proton + Nicotinate D-ribonucleotide → Deamino-NAD+ + Diphosphate  (cytoplasm)
   Genes: Micrococcus_luteus_1058_MLUT__.RAST.CDS.2188

5. NAD synthase (nh3), EC 6.3.1.5, 6.3.5.1
   ATP + Deamino-NAD+ + Ammonium → AMP + proton + Nicotinamide adenine dinucleotide + Diphosphate  (cytoplasm)
   Genes: Micrococcus_luteus_1058_MLUT__.RAST.CDS.1709

6. Nicotinate-nucleotide dimethylbenzimidazole phosphoribosyltransferase, EC 2.4.2.21
   5,6-Dimethylbenzimidazole + Nicotinate D-ribonucleotide → N1-(5-Phospho-alpha-D-ribosyl)-5,6-dimethylbenzimidazole + proton + Nicotinate  (cytoplasm)

7. NAPRTase, EC 2.4.2.11
   proton + Nicotinate + 5-Phospho-alpha-D-ribose 1-diphosphate → Nicotinate D-ribonucleotide + Diphosphate  (cytoplasm)
   Genes: Micrococcus_luteus_1058_MLUT__.RAST.CDS.2247

8. Nicotinate D-Ribonucleotide Phosphohydrolase, EC 3.1.3.-, 3.1.3.5
   Water + Nicotinate D-ribonucleotide → Nicotinate D-ribonucleoside + hydrogenphosphate  (cytoplasm)
   Genes: Micrococcus_luteus_1058_MLUT__.RAST.CDS.2214 or Micrococcus_luteus_1058_MLUT__.RAST.CDS.2215

9. nucleotide phosphatase, EC 2.4.2.1
   proton + Nicotinate + alpha-D-Ribose 1-phosphate ⇌ Nicotinate D-ribonucleoside + hydrogenphosphate  (cytoplasm)
   Genes: Micrococcus_luteus_1058_MLUT__.RAST.CDS.1506

10. NAD Kinase, EC 2.7.1.23
   ATP + Nicotinamide adenine dinucleotide → ADP + proton + Nicotinamide adenine dinucleotide phosphate  (cytoplasm)
   Genes: Micrococcus_luteus_1058_MLUT__.RAST.CDS.1672

11. NAD kinase (dTTP), EC 2.7.1.23
   dTTP + Nicotinamide adenine dinucleotide → dTDP + proton + Nicotinamide adenine dinucleotide phosphate  (cytoplasm)
   Genes: Micrococcus_luteus_1058_MLUT__.RAST.CDS.1672

12. Purine-Nucleoside Phosphorylase, EC 2.4.2.-, 2.4.2.1
   hydrogenphosphate + N-Ribosylnicotinamide ⇌ proton + Nicotinamide + alpha-D-Ribose 1-phosphate  (cytoplasm)
   Genes: Micrococcus_luteus_1058_MLUT__.RAST.CDS.1506

13. nicotinamidase, EC 3.5.1.19
   Water + Nicotinamide → Nicotinate + Ammonium  (cytoplasm)
   Genes: Micrococcus_luteus_1058_MLUT__.RAST.CDS.2248

Subsystem: NAD metabolism